MapMan bin: Redox homeostasis > thiol-based redox regulation > thioredoxin activities > Y-type thioredoxin
Species: Daucus carota
Database: MapMan bin assignment (PLAZA 5.0)
Identifier: 10.4.3.6
Parent bin: Redox homeostasis > thiol-based redox regulation > thioredoxin activities

Genes assigned to this bin (1):
- DCAR_010094
